Gluconeogenesis in Devosia elaeis

Class: Carbohydrate biosynthesis. Proteins placed by automatic annotation (unreviewed entries).

Member: glucose-6-phosphate isomerase (EC 5.3.1.9). Genes: pgi (A3840_12990, A0A178HUQ6)
  alpha-D-glucose 6-phosphate = beta-D-fructose 6-phosphate [RHEA:11816]
Member: triose-phosphate isomerase (EC 5.3.1.1). Genes: tpiA (A3840_14485, A0A178HUN7)
  D-glyceraldehyde 3-phosphate = dihydroxyacetone phosphate [RHEA:18585]
Member: phosphoenolpyruvate carboxykinase (ATP) (EC 4.1.1.49). Genes: pckA (A3840_09455, A0A178HXI5)
  oxaloacetate + ATP = phosphoenolpyruvate + ADP + CO2 [RHEA:18617]
Member: pyruvate carboxylase (EC 6.4.1.1). Genes: A3840_14090 (A0A178HV97)
  hydrogencarbonate + pyruvate + ATP = oxaloacetate + ADP + phosphate + H(+) [RHEA:20844]
